A KEGG organism pathway
Organism: Vibrio natriegens (Prokaryotes > Bacteria > other Gammaproteobacteria > Vibrio)
Derived from the reference map by orthology, which does not show that the pathway is active here.
Only part of this genome's gene assignments is listed here.

Reaction sequence 1:
1. Chorismate <=> Isochorismate (R01717, EC 5.4.4.2). Catalysed by isochorismate synthase: PN96_09105; menaquinone-specific isochorismate synthase: PN96_08915.
2. Isochorismate => 2-Succinyl-5-enolpyruvyl-6-hydroxy-3-cyclohexene-1-carboxylate. Isochorismate + 2-Oxoglutarate <=> 2-Succinyl-5-enolpyruvyl-6-hydroxy-3-cyclohexene-1-carboxylate + CO2 (R08165, EC 2.2.1.9). Catalysed by 2-succinyl-5-enolpyruvyl-6-hydroxy-3-cyclohexene-1-carboxylate synthase: PN96_08910.
3. 2-Succinyl-5-enolpyruvyl-6-hydroxy-3-cyclohexene-1-carboxylate => (1R,6R)-6-Hydroxy-2-succinylcyclohexa-2,4-diene-1-carboxylate. 2-Succinyl-5-enolpyruvyl-6-hydroxy-3-cyclohexene-1-carboxylate <=> (1R,6R)-6-Hydroxy-2-succinylcyclohexa-2,4-diene-1-carboxylate + Pyruvate (R08166, EC 4.2.99.20). Catalysed by 2-succinyl-6-hydroxy-2,4-cyclohexadiene-1-carboxylate synthase: PN96_08905.
4. (1R,6R)-6-Hydroxy-2-succinylcyclohexa-2,4-diene-1-carboxylate => 2-Succinylbenzoate. 2-Succinylbenzoate + H2O <=> (1R,6R)-6-Hydroxy-2-succinylcyclohexa-2,4-diene-1-carboxylate (R04031, EC 4.2.1.113). Catalysed by o-succinylbenzoate synthase: PN96_08895.
5. 2-Succinylbenzoate => 2-Succinylbenzoyl-CoA. ATP + 2-Succinylbenzoate + CoA <=> AMP + Diphosphate + 2-Succinylbenzoyl-CoA (R04030, EC 6.2.1.26). Catalysed by o-succinylbenzoate---CoA ligase: PN96_08890.
6. 2-Succinylbenzoyl-CoA <=> 1,4-Dihydroxy-2-naphthoyl-CoA. 2-Succinylbenzoyl-CoA <=> 1,4-Dihydroxy-2-naphthoyl-CoA + H2O (R07263, EC 4.1.3.36). Catalysed by naphthoate synthase: PN96_08900.
7. 1,4-Dihydroxy-2-naphthoyl-CoA => 1,4-Dihydroxy-2-naphthoate. 1,4-Dihydroxy-2-naphthoyl-CoA + H2O <=> 1,4-Dihydroxy-2-naphthoate + CoA (R07262, EC 3.1.2.28). Catalysed by 1,4-dihydroxy-2-naphthoyl-CoA hydrolase: PN96_20710.
8. 1,4-Dihydroxy-2-naphthoate + all-trans-Polyprenyl diphosphate => Demethylmenaquinol. all-trans-Polyprenyl diphosphate + 1,4-Dihydroxy-2-naphthoate <=> Demethylmenaquinol + Diphosphate + CO2 (R10757, EC 2.5.1.74). Catalysed by 1,4-dihydroxy-2-naphthoate polyprenyltransferase: PN96_12040.
9. Demethylmenaquinol => Menaquinol. Demethylmenaquinol + S-Adenosyl-L-methionine <=> Menaquinol + S-Adenosyl-L-homocysteine (R09736, EC 2.1.1.163). Catalysed by demethylmenaquinone methyltransferase / 2-methoxy-6-polyprenyl-1,4-benzoquinol methylase: ubiE (PN96_12880).

Reaction sequence 2 (genes listed for only part of it):
1. Chorismate <=> 4-Hydroxybenzoate. 4-Hydroxybenzoate + Pyruvate <=> Chorismate (R01302, EC 4.1.3.40). Catalysed by chorismate lyase: PN96_14030.
2. 4-Hydroxybenzoate + all-trans-Polyprenyl diphosphate => 4-Hydroxy-3-polyprenylbenzoate. all-trans-Polyprenyl diphosphate + 4-Hydroxybenzoate <=> 4-Hydroxy-3-polyprenylbenzoate + Diphosphate (R05000, EC 2.5.1.39). Catalysed by 4-hydroxybenzoate polyprenyltransferase: ubiA (PN96_14035).
3. 4-Hydroxy-3-polyprenylbenzoate => 2-Polyprenylphenol. 2-Polyprenylphenol + CO2 <=> 4-Hydroxy-3-polyprenylbenzoate (R04985, EC 4.1.1.98). Catalysed by 4-hydroxy-3-polyprenylbenzoate decarboxylase: PN96_13795; flavin prenyltransferase: PN96_11735.
4. 2-Polyprenylphenol => 2-Polyprenyl-6-hydroxyphenol. 2-Polyprenylphenol + NADPH + H+ + Oxygen <=> 2-Polyprenyl-6-hydroxyphenol + NADP+ + H2O (R08768, EC 1.14.13.240). Catalysed by 2-polyprenylphenol 6-hydroxylase: PN96_00960.
5. 2-Polyprenyl-6-hydroxyphenol => 2-Polyprenyl-6-methoxyphenol. 2-Polyprenyl-6-hydroxyphenol + S-Adenosyl-L-methionine <=> 2-Polyprenyl-6-methoxyphenol + S-Adenosyl-L-homocysteine (R08769, EC 2.1.1.222). Catalysed by 2-polyprenyl-6-hydroxyphenyl methylase / 3-demethylubiquinone-9 3-methyltransferase: PN96_04075.
6. 2-Polyprenyl-6-methoxyphenol => 2-Methoxy-6-all-trans-polyprenyl-1,4-benzoquinol. Reaction R12658.
7. 2-Methoxy-6-all-trans-polyprenyl-1,4-benzoquinol => 5-Methoxy-2-methyl-3-(all-trans-polyprenyl)benzene-1,4-diol. S-Adenosyl-L-methionine + 2-Methoxy-6-all-trans-polyprenyl-1,4-benzoquinol <=> S-Adenosyl-L-homocysteine + 5-Methoxy-2-methyl-3-(all-trans-polyprenyl)benzene-1,4-diol (R09737, EC 2.1.1.201). Catalysed by demethylmenaquinone methyltransferase / 2-methoxy-6-polyprenyl-1,4-benzoquinol methylase: ubiE.
8. 5-Methoxy-2-methyl-3-(all-trans-polyprenyl)benzene-1,4-diol => 3-Demethylubiquinol. 5-Methoxy-2-methyl-3-(all-trans-polyprenyl)benzene-1,4-diol + Reduced acceptor + Oxygen <=> 3-Demethylubiquinol + Acceptor + H2O (R12067, EC 1.14.99.60). Catalysed by 3-demethoxyubiquinol 3-hydroxylase: ubiF (PN96_09860).
9. 3-Demethylubiquinol => Ubiquinol. S-Adenosyl-L-methionine + 3-Demethylubiquinol <=> S-Adenosyl-L-homocysteine + Ubiquinol (R12657, EC 2.1.1.64). Catalysed by 2-polyprenyl-6-hydroxyphenyl methylase / 3-demethylubiquinone-9 3-methyltransferase: PN96_04075.

Further reactions:
Phylloquinone => Phylloquinol. Phylloquinone + NADH + H+ <=> Phylloquinol + NAD+ (R03816, EC 1.6.5.2). Catalysed by NAD(P)H dehydrogenase (quinone): PN96_02450; NAD(P)H dehydrogenase (quinone): PN96_20145.
Links 2-Polyprenyl-3-methyl-6-methoxy-1,4-benzoquinone and 2-Polyprenyl-3-methyl-5-hydroxy-6-methoxy-1,4-benzoquinone. 2-Polyprenyl-3-methyl-6-methoxy-1,4-benzoquinone + Reduced acceptor + Oxygen <=> 2-Polyprenyl-3-methyl-5-hydroxy-6-methoxy-1,4-benzoquinone + Acceptor + H2O (R08775, EC 1.14.13.-). Catalysed by 3-demethoxyubiquinol 3-hydroxylase: ubiF.
Menaquinone => Menaquinol. Menaquinone + H+ + NADH <=> Menaquinol + NAD+ (R02964, EC 1.6.5.2). Catalysed by NAD(P)H dehydrogenase (quinone): PN96_02450; NAD(P)H dehydrogenase (quinone): PN96_20145.
3-(4-Hydroxyphenyl)pyruvate => Homogentisate. 3-(4-Hydroxyphenyl)pyruvate + Oxygen <=> Homogentisate + CO2 (R02521, EC 1.13.11.27). Catalysed by 4-hydroxyphenylpyruvate dioxygenase: PN96_06680.
2-Polyprenyl-6-methoxy-1,4-benzoquinone + S-Adenosyl-L-methionine <=> 2-Polyprenyl-3-methyl-6-methoxy-1,4-benzoquinone + S-Adenosyl-L-homocysteine (R08774). Catalysed by demethylmenaquinone methyltransferase / 2-methoxy-6-polyprenyl-1,4-benzoquinol methylase: ubiE.

Name of this pathway: Ubiquinone and other terpenoid-quinone biosynthesis - Vibrio natriegens
KEGG pathway vna00130
Class: Metabolism > Metabolism of cofactors and vitamins

Modules complete in this genome:
Menaquinone biosynthesis, chorismate (+ polyprenyl-PP) => menaquinol (M00116)
Ubiquinone biosynthesis, prokaryotes, chorismate (+ polyprenyl-PP) => ubiquinol (M00117)
